Organism: Haemonchus placei. Proteins placed by automatic annotation (unreviewed entries).

Sub-pathway: (R)-mevalonate from acetyl-CoA
Step 2 of 3: hydroxymethylglutaryl-CoA synthase (EC 2.3.3.10). Genes: HPLM_LOCUS13789 (A0A158QQ16)
  acetoacetyl-CoA + acetyl-CoA + H2O = (3S)-3-hydroxy-3-methylglutaryl-CoA + CoA + H(+) [RHEA:10188]
Step 3 of 3: hydroxymethylglutaryl-CoA reductase (NADPH) (EC 1.1.1.34). Genes: HPLM_LOCUS16525 (A0A3P8A6X2)
  (R)-mevalonate + 2 NADP(+) + CoA = (3S)-3-hydroxy-3-methylglutaryl-CoA + 2 NADPH + 2 H(+) [RHEA:15989]

Pathway: (R)-mevalonate biosynthesis (metabolic intermediate biosynthesis) in Haemonchus placei.
